Various types of N-glycan biosynthesis - Camelus ferus (Wild Bactrian camel)
KEGG pathway cfr00513
Organism: Camelus ferus (Wild Bactrian camel) (Eukaryotes > Animals > Mammals > Artiodactyla)
The steps and any description are KEGG's general ones. This genome's genes are matched to them by orthology.
Class: Metabolism > Glycan biosynthesis and metabolism

## Reactions
* (Glc)3 (GlcNAc)2 (Man)9 (PP-Dol)1 + Protein asparagine => Dolichyl diphosphate + (Glc)3 (GlcNAc)2 (Man)9 (Asn)1. Protein asparagine + G00008 <=> Dolichyl diphosphate + G00009 (R05976, EC 2.4.99.18). Catalysed by dolichyl-diphosphooligosaccharide---protein glycosyltransferase subunit 4: OST4 (102510867), 116662802; dolichyl-diphosphooligosaccharide---protein glycosyltransferase: STT3A (102506178), STT3B (102516239); dolichyl-diphosphooligosaccharide---protein glycosyltransferase subunit 1 (ribophorin I): RPN1 (102522461); dolichyl-diphosphooligosaccharide---protein glycosyltransferase subunit 2 (ribophorin II): RPN2 (102509522); dolichyl-diphosphooligosaccharide---protein glycosyltransferase subunit DAD1/OST2: DAD1 (102521848); dolichyl-diphosphooligosaccharide---protein glycosyltransferase subunit DDOST/WBP1: DDOST (102510465); dolichyl-diphosphooligosaccharide---protein glycosyltransferase subunit MAGT1/TUSC3: MAGT1 (102506712), TUSC3 (102517561); oligosaccharyltransferase complex subunit OSTC: OSTC (102511721); transmembrane protein 258: TMEM258 (102505821); dolichyl-diphosphooligosaccharide--protein glycosyltransferase subunit KCP2: KRTCAP2 (102520140).
* (GlcNAc)2 (Man)9 (Asn)1 => (GlcNAc)2 (Man)8 (Asn)1. H2O + G00011 <=> D-Mannose + G10694 (R06722, EC 3.2.1.209). Catalysed by endoplasmic reticulum Man9GlcNAc2 1,2-alpha-mannosidase: MAN1B1 (102513732).
* (GlcNAc)2 (Man)8 (Asn)1 => (GlcNAc)2 (Man)5 (Asn)1. G10694 + 3 H2O <=> G00012 + 3 D-Mannose (R12479, EC 3.2.1.113). Catalysed by mannosyl-oligosaccharide alpha-1,2-mannosidase: MAN1A1 (102503605), MAN1A2 (102510529), MAN1C1 (102523440).
* (GlcNAc)2 (Man)5 (Asn)1 => (GlcNAc)3 (Man)5 (Asn)1. UDP-N-acetyl-D-glucosamine + G00012 <=> UDP + G00013 (R05983, EC 2.4.1.101). Catalysed by alpha-1,3-mannosyl-glycoprotein beta-1,2-N-acetylglucosaminyltransferase: MGAT1 (102518411).
* (GlcNAc)3 (Man)5 (Asn)1 => (GlcNAc)3 (Man)3 (Asn)1. G00013 + 2 H2O <=> G00014 + 2 alpha-D-Mannose (R05984, EC 3.2.1.114). Catalysed by alpha-mannosidase II: MAN2A2 (102512093), MAN2A1 (102513706).
* (GlcNAc)3 (Man)3 (Asn)1 => (GlcNAc)4 (Man)3 (Asn)1. UDP-N-acetyl-D-glucosamine + G00014 <=> UDP + G00015 (R05985, EC 2.4.1.143). Catalysed by alpha-1,6-mannosyl-glycoprotein beta-1,2-N-acetylglucosaminyltransferase: MGAT2 (102518813).
* (GlcNAc)4 (Man)3 (Asn)1 => Core fucose. GDP-L-fucose + G00015 <=> GDP + Core fucose (R05988, EC 2.4.1.68). Catalysed by glycoprotein 6-alpha-L-fucosyltransferase: FUT8 (102517686).
* Core fucose => (Gal)2 (GlcNAc)4 (LFuc)1 (Man)3 (Asn)1. 2 UDP-D-galactose + Core fucose <=> 2 UDP + G00017 (R05989, EC 2.4.1.38). Catalysed by beta-1,4-galactosyltransferase 1: B4GALT1 (102517623); beta-1,4-galactosyltransferase 2: B4GALT2 (102516080); beta-1,4-galactosyltransferase 3: B4GALT3 (102523348).
* (GlcNAc)3 (Man)3 (Asn)1 => (GlcNAc)3 (LFuc)1 (Man)3 (Asn)1. GDP-L-fucose + G00014 <=> GDP + G10770 (R09319, EC 2.4.1.68). Catalysed by glycoprotein 6-alpha-L-fucosyltransferase: FUT8.
* (Gal)1 (GlcNAc)3 (LFuc)1 (Man)3 (Asn)1 => (Gal)1 (GlcNAc)2 (LFuc)1 (Man)3 (Asn)1. G13057 + H2O <=> N-Acetyl-D-glucosamine + G13058 (R09323, EC 3.2.1.52). Catalysed by hexosaminidase: HEXD (102504278).
* UDP-N-acetyl-D-glucosamine + N-Acetyl-D-glucosaminyldiphosphodolichol <=> UDP + N,N'-Chitobiosyldiphosphodolichol (R05970, EC 2.4.1.141). Catalysed by beta-1,4-N-acetylglucosaminyltransferase: ALG13 (102522108); beta-1,4-N-acetylglucosaminyltransferase: ALG14 (102512320).
* GDP-D-mannose + N,N'-Chitobiosyldiphosphodolichol <=> GDP + G00003 (R05972, EC 2.4.1.142). Catalysed by beta-1,4-mannosyltransferase: ALG1 (102503439).
* GDP-D-mannose + G00003 <=> GDP + G00004 (R05973, EC 2.4.1.132). Catalysed by alpha-1,3/alpha-1,6-mannosyltransferase: ALG2 (102523932).
* UDP-N-acetyl-D-glucosamine + G00015 <=> UDP + G00020 (R05987, EC 2.4.1.145). Catalysed by alpha-1,3-mannosylglycoprotein beta-1,4-N-acetylglucosaminyltransferase A/B: MGAT4D (102503643), MGAT4B (102506006), MGAT4A (102522357).
* G00005 + GDP-D-mannose <=> G10526 + GDP (R06127, EC 2.4.1.131). Catalysed by alpha-1,2-mannosyltransferase: ALG11 (102506887).
* G10526 + GDP-D-mannose <=> G00006 + GDP (R06128, EC 2.4.1.131). Catalysed by alpha-1,2-mannosyltransferase: ALG11.
* GDP-D-mannose + G00004 <=> GDP + G00005 (R06238, EC 2.4.1.257). Catalysed by alpha-1,3/alpha-1,6-mannosyltransferase: ALG2.
* Dolichyl phosphate D-mannose + G00006 <=> Dolichyl phosphate + G10595 (R06258, EC 2.4.1.258). Catalysed by alpha-1,3-mannosyltransferase: ALG3 (102504086).
* Dolichyl phosphate D-mannose + G10596 <=> Dolichyl phosphate + G10597 (R06260, EC 2.4.1.260). Catalysed by alpha-1,6-mannosyltransferase: ALG12 (102524349).
* Dolichyl phosphate D-mannose + G10597 <=> Dolichyl phosphate + G00007 (R06261, EC 2.4.1.261). Catalysed by alpha-1,2-mannosyltransferase: ALG9 (102505314).

## Interactions and regulation (reference wiring, genes placed by orthology)
* Key: -> activation, -| inhibition, => induced expression, =| repressed expression, --- binding, -+- dissociation, ..> indirect effect, -/- lost interaction, ... state change.
* MAN1B1 is linked to MAN1A1/MAN1A2/MAN1C1 (relation type not given)
* MAN1A1/MAN1A2/MAN1C1 is linked to MGAT1 (relation type not given)
* MGAT1 is linked to MAN2A2/MAN2A1 (relation type not given)
* MAN2A2/MAN2A1 is linked to MGAT2 (relation type not given)

## Other genes on the map
* ST3GAL3 (102517093): CMP-N-acetylneuraminate-beta-1,4-galactoside alpha-2,3-sialyltransferase isoform X5 [K00781; EC 2.4.3.6]
* B4GALNT3 (102523640): beta-1,4-N-acetylgalactosaminyltransferase 3 isoform X1 [K09656; EC 2.4.1.244]
* B4GALNT4 (102522276): N-acetyl-beta-glucosaminyl-glycoprotein 4-beta-N-acetylgalactosaminyltransferase 1 isoform X1 [K09657; EC 2.4.1.244]
* CHST8 (102513953): carbohydrate sulfotransferase 8 [K09672; EC 2.8.2.-]
* CHST9 (102505728): carbohydrate sulfotransferase 9 isoform X1 [K09673; EC 2.8.2.-]
* HEXA (102513255): LOW QUALITY PROTEIN: beta-hexosaminidase subunit alpha [K12373; EC 3.2.1.52]
* HEXB (102514140): beta-hexosaminidase subunit beta [K12373; EC 3.2.1.52]
* MGAT4C (102503714): alpha-1,3-mannosyl-glycoprotein 4-beta-N-acetylglucosaminyltransferase C isoform X1 [K13748; EC 2.4.1.201, 2.4.1.145]

## Modules complete in this genome
* N-glycosylation by oligosaccharyltransferase (M00072)
